# Sulfur relay system - Flavobacterium gilvum
KEGG pathway fgl04122
Organism: Flavobacterium gilvum (Prokaryotes > Bacteria > Bacteroidota > Flavobacterium)
Derived from the reference map by orthology, which does not show that the pathway is active here.
Class: Genetic Information Processing > Folding, sorting and degradation

[Interactions and regulation (reference wiring, genes placed by orthology)]
* EM308_07740 [moaD]/EM308_10405 [moaD] binds EM308_06135 [moeB]/EM308_07745 [moeZR].
* EM308_07740 [moaD]/EM308_10405 [moaD] activates EM308_07750 [MOCS2B].
* EM308_15400 [iscS] activates EM308_06135 [moeB]/EM308_07745 [moeZR].

[Genes]
* EM308_15400: cysteine desulfurase [K04487; EC 2.8.1.7]
* EM308_09125: tRNA 2-thiouridine(34) synthase MnmA [K00566; EC 2.8.1.13]
* EM308_07750: molybdopterin converting factor [K03635; EC 2.8.1.12]
* EM308_07760: cyclic pyranopterin phosphate synthase MoaA [K03639; EC 4.1.99.22]
* EM308_07740: hypothetical protein [K03636]
* EM308_10405: molybdopterin synthase sulfur carrier subunit [K03636]
* EM308_06135: thiamine biosynthesis protein ThiF [K21029; EC 2.7.7.80]
* EM308_07745: hypothetical protein [K21147; EC 2.7.7.80, 2.7.7.-, 2.8.1.11, 2.8.1.-]
* EM308_07755: bifunctional molybdenum cofactor biosynthesis protein MoaC/MoaB [K03637; EC 4.6.1.17]
* EM308_06170: thiamine biosynthesis protein ThiS [K03154]
